A KEGG organism pathway
Organism: Flavobacterium soyae (Prokaryotes > Bacteria > Bacteroidota > Flavobacterium)
Projected from a reference pathway through KEGG orthologs, so not all of it need apply to this organism.
Only part of this genome's gene assignments is listed here.

Reaction sequence 1 (genes listed for only part of it)
Step 1: D-Glucose 1-phosphate => dTDP-glucose. Reaction R02328.
Step 2: dTDP-glucose => dTDP-4-oxo-6-deoxy-D-glucose. Reaction R06513.
Step 3: dTDP-4-oxo-6-deoxy-D-glucose <=> dTDP-4-dehydro-beta-L-rhamnose (R06514, EC 5.1.3.13). Catalysed by dTDP-4-dehydrorhamnose 3,5-epimerase: rfbC (AABD74_01675).
Step 4: dTDP-4-dehydro-beta-L-rhamnose => dTDP-L-rhamnose. dTDP-L-rhamnose + NADP+ <=> dTDP-4-dehydro-beta-L-rhamnose + NADPH + H+ (R02777, EC 1.1.1.133). Catalysed by dTDP-4-dehydrorhamnose reductase: rfbD (AABD74_01670).

This pathway is Polyketide sugar unit biosynthesis - Flavobacterium soyae.
KEGG pathway fsf00523
Class: Metabolism > Metabolism of terpenoids and polyketides

Modules complete in this genome
* dTDP-L-Rha biosynthesis, Glc-1P => dTDP-L-Rha (M00793)
